5-phospho-alpha-D-ribose 1-diphosphate biosynthesis in Hoylesella shahii DSM 15611 = JCM 12083

Class: Metabolic intermediate biosynthesis. Proteins placed by automatic annotation (unreviewed entries).

Sub-pathway: 5-phospho-alpha-D-ribose 1-diphosphate from D-ribose 5-phosphate (route I)
Step 1 of 1: ribose-phosphate diphosphokinase (EC 2.7.6.1). Genes: prs (EJ73_01907, A0A318HRV4)
  D-ribose 5-phosphate + ATP = 5-phospho-alpha-D-ribose 1-diphosphate + AMP + H(+) [RHEA:15609]
